Organism: Allium sativum
Source: MapMan bin assignment (PLAZA 5.0)

Subunit 1 (1):
Asa7G01712

Subunit 2 (1):
Asa7G03802

MapMan bin: RNA biosynthesis > DNA-dependent RNA polymerase (Pol) complexes > Pol IV catalytic components
Identifier: 15.1.4
Parent bin: RNA biosynthesis > DNA-dependent RNA polymerase (Pol) complexes
Child terms with annotated genes: RNA biosynthesis > DNA-dependent RNA polymerase (Pol) complexes > Pol IV catalytic components > subunit 1 (1); RNA biosynthesis > DNA-dependent RNA polymerase (Pol) complexes > Pol IV catalytic components > subunit 2 (1)
